Transport reactions in Caenorhabditis elegans (part 1 of 20)
Subsystem of Worm-GEM, a genome-scale metabolic model of Caenorhabditis elegans, version 2.1.0. It holds 3801 reactions and 274 genes.

1. transport of 1-acylglycerol-chylomicron pool (cytosol to extracellular)
   1-acylglycerol-chylomicron pool [extracellular] => 1-acylglycerol-chylomicron pool [cytosol]

2. transport of 1-acylglycerol-VLDL pool (cytosol to extracellular)
   1-acylglycerol-VLDL pool [extracellular] => 1-acylglycerol-VLDL pool [cytosol]

3. NEFA blood pool in to (10Z)-heptadecenoic acid conversion
   NEFA blood pool in => 0.0048 (10Z)-heptadecenoic acid + 0.0016 (11Z,14Z)-eicosadienoic acid + 0.0016 (11Z,14Z,17Z)-eicosatrienoic acid + 0.0001 (13Z)-eicosenoic acid + 0.0001 (13Z)-octadecenoic acid + 0.0001 (13Z,16Z)-docosadienoic acid + 0.0001 (4Z,7Z,10Z,13Z,16Z)-DPA + 0.0001 (6Z,9Z)-octadecadienoic acid + 0.0001 (6Z,9Z,12Z,15Z,18Z)-TPA + 0.0001 (6Z,9Z,12Z,15Z,18Z,21Z)-THA + 0.0001 (7Z)-octadecenoic acid + 0.0001 (7Z)-tetradecenoic acid + 0.0001 (9E)-tetradecenoic acid + 0.0001 (9Z,12Z,15Z,18Z)-TTA + 0.0001 (9Z,12Z,15Z,18Z,21Z)-TPA + 0.0001 10,13,16,19-docosatetraenoic acid + 0.0001 (10Z,13Z,16Z)-docosatrienoic acid + 0.0001 12,15,18,21-tetracosatetraenoic acid + 0.0001 13,16,19-docosatrienoic acid + 0.0001 7-palmitoleic acid + 0.0001 8,11-eicosadienoic acid + 0.0001 9-eicosenoic acid + 0.0001 9-heptadecylenic acid + 0.0017 adrenic acid + 0.0137 arachidonate + 0.0007 behenic acid + 0.0005 cerotic acid + 0.0001 cis-cetoleic acid + 0.0002 cis-erucic acid + 0.0001 cis-gondoic acid + 0.0001 cis-vaccenic acid + 0.0046 DHA + 0.0025 dihomo-gamma-linolenate + 0.0019 DPA + 0.0011 eicosanoate + 0.0001 elaidate + 0.002 EPA + 0.0048 gamma-linolenate + 0.0001 heneicosanoic acid + 0.0034 lauric acid + 0.0012 lignocerate + 0.071 linoleate + 0.0005 linolenate + 0.0056 margaric acid + 0.0005 mead acid + 0.0283 myristic acid + 0.0003 nervonic acid + 0.0001 nonadecylic acid + 0.3746 oleate + 0.0001 omega-3-arachidonic acid + 0.2949 palmitate + 0.0686 palmitolate + 0.003 pentadecylic acid + 0.0001 physeteric acid + 0.1031 stearate + 0.0001 stearidonic acid + 0.0002 tricosanoic acid + 0.0001 tridecylic acid + 0.0001 ximenic acid  (extracellular)

4. (10Z)-heptadecenoic acid to NEFA blood pool out conversion
   0.0001 (10Z)-heptadecenoic acid + 0.0023 (11Z,14Z)-eicosadienoic acid + 0.0003 (11Z,14Z,17Z)-eicosatrienoic acid + 0.0002 (13Z)-eicosenoic acid + 0.003 (13Z)-octadecenoic acid + 0.0001 (13Z,16Z)-docosadienoic acid + 0.0001 (4Z,7Z,10Z,13Z,16Z)-DPA + 0.0001 (6Z,9Z)-octadecadienoic acid + 0.0001 (6Z,9Z,12Z,15Z,18Z)-TPA + 0.0001 (6Z,9Z,12Z,15Z,18Z,21Z)-THA + 0.0001 (7Z)-octadecenoic acid + 0.0004 (7Z)-tetradecenoic acid + 0.0023 (9E)-tetradecenoic acid + 0.0001 (9Z,12Z,15Z,18Z)-TTA + 0.0001 (9Z,12Z,15Z,18Z,21Z)-TPA + 0.0001 10,13,16,19-docosatetraenoic acid + 0.0001 (10Z,13Z,16Z)-docosatrienoic acid + 0.0001 12,15,18,21-tetracosatetraenoic acid + 0.0001 13,16,19-docosatrienoic acid + 0.0045 7-palmitoleic acid + 0.0002 8,11-eicosadienoic acid + 0.001 9-eicosenoic acid + 0.0037 9-heptadecylenic acid + 0.0008 adrenic acid + 0.0051 arachidonate + 0.0002 behenic acid + 0.0001 cerotic acid + 0.0001 cis-cetoleic acid + 0.0002 cis-erucic acid + 0.0046 cis-gondoic acid + 0.0204 cis-vaccenic acid + 0.0012 DHA + 0.0021 dihomo-gamma-linolenate + 0.0009 DPA + 0.0009 eicosanoate + 0.0001 elaidate + 0.0009 EPA + 0.0005 gamma-linolenate + 0.0001 heneicosanoic acid + 0.0061 lauric acid + 0.0001 lignocerate + 0.1573 linoleate + 0.0073 linolenate + 0.0001 margaric acid + 0.0001 mead acid + 0.035 myristic acid + 0.0001 nervonic acid + 0.0001 nonadecylic acid + 0.383 oleate + 0.0004 omega-3-arachidonic acid + 0.2478 palmitate + 0.0395 palmitolate + 0.0039 pentadecylic acid + 0.0001 physeteric acid + 0.0613 stearate + 0.0001 stearidonic acid + 0.0001 tricosanoic acid + 0.0001 tridecylic acid + 0.0001 ximenic acid => NEFA blood pool out  (extracellular)

5. transport of (10Z)-heptadecenoic acid (cytosol to extracellular)
   (10Z)-heptadecenoic acid [extracellular] => (10Z)-heptadecenoic acid [cytosol]
   Genes: lbp-7 or acs-20 or scav-2 or lbp-8 or lbp-5 or lbp-6

6. transport of (10Z)-heptadecenoic acid (cytosol to extracellular)
   (10Z)-heptadecenoic acid [cytosol] + ATP [cytosol] + H2O [cytosol] => (10Z)-heptadecenoic acid [extracellular] + ADP [cytosol] + H+ [cytosol] + Pi [cytosol]
   Genes: abt-2

7. transport of (11Z,14Z)-eicosadienoic acid (cytosol to extracellular)
   (11Z,14Z)-eicosadienoic acid [extracellular] => (11Z,14Z)-eicosadienoic acid [cytosol]
   Genes: lbp-7 or acs-20 or scav-2 or lbp-8 or lbp-5 or lbp-6

8. transport of (11Z,14Z)-eicosadienoic acid (cytosol to extracellular)
   (11Z,14Z)-eicosadienoic acid [cytosol] + ATP [cytosol] + H2O [cytosol] => (11Z,14Z)-eicosadienoic acid [extracellular] + ADP [cytosol] + H+ [cytosol] + Pi [cytosol]
   Genes: abt-2

9. transport of (11Z,14Z,17Z)-eicosatrienoic acid (cytosol to extracellular)
   (11Z,14Z,17Z)-eicosatrienoic acid [extracellular] => (11Z,14Z,17Z)-eicosatrienoic acid [cytosol]
   Genes: lbp-7 or acs-20 or scav-2 or lbp-8 or lbp-5 or lbp-6

10. transport of (11Z,14Z,17Z)-eicosatrienoic acid (cytosol to extracellular)
   (11Z,14Z,17Z)-eicosatrienoic acid [cytosol] + ATP [cytosol] + H2O [cytosol] => (11Z,14Z,17Z)-eicosatrienoic acid [extracellular] + ADP [cytosol] + H+ [cytosol] + Pi [cytosol]
   Genes: abt-2

11. transport of (13Z)-eicosenoic acid (cytosol to extracellular)
   (13Z)-eicosenoic acid [extracellular] => (13Z)-eicosenoic acid [cytosol]
   Genes: lbp-7 or acs-20 or scav-2 or lbp-8 or lbp-5 or lbp-6

12. transport of (13Z)-eicosenoic acid (cytosol to extracellular)
   (13Z)-eicosenoic acid [cytosol] + ATP [cytosol] + H2O [cytosol] => (13Z)-eicosenoic acid [extracellular] + ADP [cytosol] + H+ [cytosol] + Pi [cytosol]
   Genes: abt-2

13. transport of (13Z)-octadecenoic acid (cytosol to extracellular)
   (13Z)-octadecenoic acid [extracellular] => (13Z)-octadecenoic acid [cytosol]
   Genes: lbp-7 or acs-20 or scav-2 or lbp-8 or lbp-5 or lbp-6

14. transport of (13Z)-octadecenoic acid (cytosol to extracellular)
   (13Z)-octadecenoic acid [cytosol] + ATP [cytosol] + H2O [cytosol] => (13Z)-octadecenoic acid [extracellular] + ADP [cytosol] + H+ [cytosol] + Pi [cytosol]
   Genes: abt-2

15. transport of (13Z,16Z)-docosadienoic acid (cytosol to extracellular)
   (13Z,16Z)-docosadienoic acid [extracellular] => (13Z,16Z)-docosadienoic acid [cytosol]
   Genes: lbp-7 or acs-20 or scav-2 or lbp-8 or lbp-5 or lbp-6

16. transport of (13Z,16Z)-docosadienoic acid (cytosol to extracellular)
   (13Z,16Z)-docosadienoic acid [cytosol] + ATP [cytosol] + H2O [cytosol] => (13Z,16Z)-docosadienoic acid [extracellular] + ADP [cytosol] + H+ [cytosol] + Pi [cytosol]
   Genes: abt-2

17. transport of (4Z,7Z,10Z,13Z,16Z)-DPA (cytosol to extracellular)
   (4Z,7Z,10Z,13Z,16Z)-DPA [extracellular] => (4Z,7Z,10Z,13Z,16Z)-DPA [cytosol]
   Genes: lbp-7 or acs-20 or scav-2 or lbp-8 or lbp-5 or lbp-6

18. transport of (4Z,7Z,10Z,13Z,16Z)-DPA (cytosol to extracellular)
   (4Z,7Z,10Z,13Z,16Z)-DPA [cytosol] + ATP [cytosol] + H2O [cytosol] => (4Z,7Z,10Z,13Z,16Z)-DPA [extracellular] + ADP [cytosol] + H+ [cytosol] + Pi [cytosol]
   Genes: abt-2

19. transport of (6Z,9Z)-octadecadienoic acid (cytosol to extracellular)
   (6Z,9Z)-octadecadienoic acid [extracellular] => (6Z,9Z)-octadecadienoic acid [cytosol]
   Genes: lbp-7 or acs-20 or scav-2 or lbp-8 or lbp-5 or lbp-6

20. transport of (6Z,9Z)-octadecadienoic acid (cytosol to extracellular)
   (6Z,9Z)-octadecadienoic acid [cytosol] + ATP [cytosol] + H2O [cytosol] => (6Z,9Z)-octadecadienoic acid [extracellular] + ADP [cytosol] + H+ [cytosol] + Pi [cytosol]

21. transport of (6Z,9Z,12Z,15Z,18Z)-TPA (cytosol to extracellular)
   (6Z,9Z,12Z,15Z,18Z)-TPA [extracellular] => (6Z,9Z,12Z,15Z,18Z)-TPA [cytosol]
   Genes: lbp-7 or acs-20 or scav-2 or lbp-8 or lbp-5 or lbp-6

22. transport of (6Z,9Z,12Z,15Z,18Z)-TPA (cytosol to extracellular)
   (6Z,9Z,12Z,15Z,18Z)-TPA [cytosol] + ATP [cytosol] + H2O [cytosol] => (6Z,9Z,12Z,15Z,18Z)-TPA [extracellular] + ADP [cytosol] + H+ [cytosol] + Pi [cytosol]
   Genes: abt-2

23. transport of (6Z,9Z,12Z,15Z,18Z,21Z)-THA (cytosol to extracellular)
   (6Z,9Z,12Z,15Z,18Z,21Z)-THA [extracellular] => (6Z,9Z,12Z,15Z,18Z,21Z)-THA [cytosol]
   Genes: lbp-7 or acs-20 or scav-2 or lbp-8 or lbp-5 or lbp-6

24. transport of (6Z,9Z,12Z,15Z,18Z,21Z)-THA (cytosol to extracellular)
   (6Z,9Z,12Z,15Z,18Z,21Z)-THA [cytosol] + ATP [cytosol] + H2O [cytosol] => (6Z,9Z,12Z,15Z,18Z,21Z)-THA [extracellular] + ADP [cytosol] + H+ [cytosol] + Pi [cytosol]

25. transport of (7Z)-octadecenoic acid (cytosol to extracellular)
   (7Z)-octadecenoic acid [extracellular] => (7Z)-octadecenoic acid [cytosol]
   Genes: lbp-7 or acs-20 or scav-2 or lbp-8 or lbp-5 or lbp-6

26. transport of (7Z)-octadecenoic acid (cytosol to extracellular)
   (7Z)-octadecenoic acid [cytosol] + ATP [cytosol] + H2O [cytosol] => (7Z)-octadecenoic acid [extracellular] + ADP [cytosol] + H+ [cytosol] + Pi [cytosol]
   Genes: abt-2

27. transport of (7Z)-tetradecenoic acid (cytosol to extracellular)
   (7Z)-tetradecenoic acid [extracellular] => (7Z)-tetradecenoic acid [cytosol]
   Genes: lbp-7 or acs-20 or scav-2 or lbp-8 or lbp-5 or lbp-6

28. transport of (7Z)-tetradecenoic acid (cytosol to extracellular)
   (7Z)-tetradecenoic acid [cytosol] + ATP [cytosol] + H2O [cytosol] => (7Z)-tetradecenoic acid [extracellular] + ADP [cytosol] + H+ [cytosol] + Pi [cytosol]
   Genes: abt-2

29. transport of (9E)-tetradecenoic acid (cytosol to extracellular)
   (9E)-tetradecenoic acid [extracellular] => (9E)-tetradecenoic acid [cytosol]
   Genes: lbp-7 or acs-20 or scav-2 or lbp-8 or lbp-5 or lbp-6

30. transport of (9E)-tetradecenoic acid (cytosol to extracellular)
   (9E)-tetradecenoic acid [cytosol] + ATP [cytosol] + H2O [cytosol] => (9E)-tetradecenoic acid [extracellular] + ADP [cytosol] + H+ [cytosol] + Pi [cytosol]
   Genes: abt-2

31. transport of (9Z,12Z,15Z,18Z)-TTA (cytosol to extracellular)
   (9Z,12Z,15Z,18Z)-TTA [extracellular] => (9Z,12Z,15Z,18Z)-TTA [cytosol]
   Genes: lbp-7 or acs-20 or scav-2 or lbp-8 or lbp-5 or lbp-6

32. transport of (9Z,12Z,15Z,18Z)-TTA (cytosol to extracellular)
   (9Z,12Z,15Z,18Z)-TTA [cytosol] + ATP [cytosol] + H2O [cytosol] => (9Z,12Z,15Z,18Z)-TTA [extracellular] + ADP [cytosol] + H+ [cytosol] + Pi [cytosol]
   Genes: abt-2

33. transport of (9Z,12Z,15Z,18Z,21Z)-TPA (cytosol to extracellular)
   (9Z,12Z,15Z,18Z,21Z)-TPA [extracellular] => (9Z,12Z,15Z,18Z,21Z)-TPA [cytosol]
   Genes: lbp-7 or acs-20 or scav-2 or lbp-8 or lbp-5 or lbp-6

34. transport of (9Z,12Z,15Z,18Z,21Z)-TPA (cytosol to extracellular)
   (9Z,12Z,15Z,18Z,21Z)-TPA [cytosol] + ATP [cytosol] + H2O [cytosol] => (9Z,12Z,15Z,18Z,21Z)-TPA [extracellular] + ADP [cytosol] + H+ [cytosol] + Pi [cytosol]
   Genes: abt-2

35. transport of 10,13,16,19-docosatetraenoic acid (cytosol to extracellular)
   10,13,16,19-docosatetraenoic acid [extracellular] => 10,13,16,19-docosatetraenoic acid [cytosol]
   Genes: lbp-7 or acs-20 or scav-2 or lbp-8 or lbp-5 or lbp-6

36. transport of 10,13,16,19-docosatetraenoic acid (cytosol to extracellular)
   10,13,16,19-docosatetraenoic acid [cytosol] + ATP [cytosol] + H2O [cytosol] => 10,13,16,19-docosatetraenoic acid [extracellular] + ADP [cytosol] + H+ [cytosol] + Pi [cytosol]

37. transport of 10,13,16-docosatriynoic acid (cytosol to extracellular)
   (10Z,13Z,16Z)-docosatrienoic acid [extracellular] => (10Z,13Z,16Z)-docosatrienoic acid [cytosol]
   Genes: lbp-7 or acs-20 or scav-2 or lbp-8 or lbp-5 or lbp-6

38. transport of 10,13,16-docosatriynoic acid (cytosol to extracellular)
   (10Z,13Z,16Z)-docosatrienoic acid [cytosol] + ATP [cytosol] + H2O [cytosol] => (10Z,13Z,16Z)-docosatrienoic acid [extracellular] + ADP [cytosol] + H+ [cytosol] + Pi [cytosol]
   Genes: abt-2

39. transport of 12,15,18,21-tetracosatetraenoic acid (cytosol to extracellular)
   12,15,18,21-tetracosatetraenoic acid [extracellular] => 12,15,18,21-tetracosatetraenoic acid [cytosol]
   Genes: lbp-7 or acs-20 or scav-2 or lbp-8 or lbp-5 or lbp-6

40. transport of 12,15,18,21-tetracosatetraenoic acid (cytosol to extracellular)
   12,15,18,21-tetracosatetraenoic acid [cytosol] + ATP [cytosol] + H2O [cytosol] => 12,15,18,21-tetracosatetraenoic acid [extracellular] + ADP [cytosol] + H+ [cytosol] + Pi [cytosol]
   Genes: abt-2

41. transport of 13,16,19-docosatrienoic acid (cytosol to extracellular)
   13,16,19-docosatrienoic acid [extracellular] => 13,16,19-docosatrienoic acid [cytosol]
   Genes: lbp-7 or acs-20 or scav-2 or lbp-8 or lbp-5 or lbp-6

42. transport of 13,16,19-docosatrienoic acid (cytosol to extracellular)
   13,16,19-docosatrienoic acid [cytosol] + ATP [cytosol] + H2O [cytosol] => 13,16,19-docosatrienoic acid [extracellular] + ADP [cytosol] + H+ [cytosol] + Pi [cytosol]
   Genes: abt-2

43. transport of 7-palmitoleic acid (cytosol to extracellular)
   7-palmitoleic acid [extracellular] => 7-palmitoleic acid [cytosol]
   Genes: lbp-7 or acs-20 or scav-2 or lbp-8 or lbp-5 or lbp-6

44. transport of 7-palmitoleic acid (cytosol to extracellular)
   7-palmitoleic acid [cytosol] + ATP [cytosol] + H2O [cytosol] => 7-palmitoleic acid [extracellular] + ADP [cytosol] + H+ [cytosol] + Pi [cytosol]

45. transport of 8,11-eicosadienoic acid (cytosol to extracellular)
   8,11-eicosadienoic acid [extracellular] => 8,11-eicosadienoic acid [cytosol]
   Genes: lbp-7 or acs-20 or scav-2 or lbp-8 or lbp-5 or lbp-6

46. transport of 8,11-eicosadienoic acid (cytosol to extracellular)
   8,11-eicosadienoic acid [cytosol] + ATP [cytosol] + H2O [cytosol] => 8,11-eicosadienoic acid [extracellular] + ADP [cytosol] + H+ [cytosol] + Pi [cytosol]
   Genes: abt-2

47. transport of 9-eicosenoic acid (cytosol to extracellular)
   9-eicosenoic acid [extracellular] => 9-eicosenoic acid [cytosol]
   Genes: lbp-7 or acs-20 or scav-2 or lbp-8 or lbp-5 or lbp-6

48. transport of 9-eicosenoic acid (cytosol to extracellular)
   9-eicosenoic acid [cytosol] + ATP [cytosol] + H2O [cytosol] => 9-eicosenoic acid [extracellular] + ADP [cytosol] + H+ [cytosol] + Pi [cytosol]
   Genes: abt-2

49. transport of 9-heptadecylenic acid (cytosol to extracellular)
   9-heptadecylenic acid [extracellular] => 9-heptadecylenic acid [cytosol]
   Genes: lbp-7 or acs-20 or scav-2 or lbp-8 or lbp-5 or lbp-6

50. transport of 9-heptadecylenic acid (cytosol to extracellular)
   9-heptadecylenic acid [cytosol] + ATP [cytosol] + H2O [cytosol] => 9-heptadecylenic acid [extracellular] + ADP [cytosol] + H+ [cytosol] + Pi [cytosol]

51. transport of adrenic acid (cytosol to extracellular)
   adrenic acid [extracellular] => adrenic acid [cytosol]
   Genes: lbp-7 or acs-20 or scav-2 or lbp-8 or lbp-5 or lbp-6

52. transport of adrenic acid (cytosol to extracellular)
   adrenic acid [cytosol] + ATP [cytosol] + H2O [cytosol] => ADP [cytosol] + adrenic acid [extracellular] + H+ [cytosol] + Pi [cytosol]

53. transport of adrenic acid (cytosol to extracellular), EC 6.2.1.-
   adrenic acid [extracellular] + Na+ [extracellular] => adrenic acid [cytosol] + Na+ [cytosol]
   Genes: acs-20

54. SMCFA-blood-pool to butyrate conversion
   SMCFA-blood-pool => 0.125 butyrate + 0.125 decanoic acid + 0.125 heptylic acid + 0.125 hexanoic acid + 0.125 nonanoic acid + 0.125 octanoic acid + 0.125 undecylic acid + 0.125 valeric acid  (extracellular)

55. transport of butyrate (cytosol to extracellular)
   butyrate [extracellular] <=> butyrate [cytosol]
   Genes: lbp-7 or acs-20 or scav-2 or lbp-8 or lbp-5 or lbp-6

56. Butyrate Mitochondrial Transport via Proton Symport, Reversible
   butyrate [cytosol] + H+ [cytosol] <=> butyrate [mitochondria] + H+ [mitochondria]
   Genes: mct-6

57. transport of 2-hydroxybutyrate and butyrate (cytosol to extracellular)
   2-hydroxybutyrate [cytosol] + butyrate [extracellular] <=> 2-hydroxybutyrate [extracellular] + butyrate [cytosol]
   Genes: mct-5 or mct-6 or mct-3
   Evidence: PMID 12739169

58. transport of 2-hydroxybutyrate and acetoacetate (cytosol to extracellular)
   2-hydroxybutyrate [cytosol] + acetoacetate [extracellular] <=> 2-hydroxybutyrate [extracellular] + acetoacetate [cytosol]
   Genes: mct-6 or mct-3 or mct-5
   Evidence: PMID 12739169

59. transport of 2-hydroxybutyrate and pyruvate (cytosol to extracellular)
   2-hydroxybutyrate [cytosol] + pyruvate [extracellular] <=> 2-hydroxybutyrate [extracellular] + pyruvate [cytosol]
   Genes: mct-5 or mct-6 or mct-3
   Evidence: PMID 12739169

60. transport of 2-hydroxybutyrate and acetate (cytosol to extracellular)
   2-hydroxybutyrate [cytosol] + acetate [extracellular] <=> 2-hydroxybutyrate [extracellular] + acetate [cytosol]
   Genes: mct-6 or mct-3 or mct-5
   Evidence: PMID 12739169

61. transport of 2-hydroxybutyrate and formate (cytosol to extracellular)
   2-hydroxybutyrate [cytosol] + formate [extracellular] <=> 2-hydroxybutyrate [extracellular] + formate [cytosol]
   Genes: mct-6 or mct-3 or mct-5
   Evidence: PMID 12739169

62. transport of 2-hydroxybutyrate and propanoate (cytosol to extracellular)
   2-hydroxybutyrate [cytosol] + propanoate [extracellular] <=> 2-hydroxybutyrate [extracellular] + propanoate [cytosol]
   Genes: mct-6 or mct-3 or mct-5
   Evidence: PMID 12739169

63. transport of 2-hydroxybutyrate and L-lactate (cytosol to extracellular)
   2-hydroxybutyrate [cytosol] + L-lactate [extracellular] <=> 2-hydroxybutyrate [extracellular] + L-lactate [cytosol]
   Genes: mct-5 or mct-6 or mct-3
   Evidence: PMID 12739169

64. transport of 2-hydroxybutyrate and retinoate (cytosol to extracellular)
   2-hydroxybutyrate [cytosol] + retinoate [extracellular] <=> 2-hydroxybutyrate [extracellular] + retinoate [cytosol]
   Genes: mct-5 or mct-6 or mct-3
   Evidence: PMID 12739169

65. transport of 2-hydroxybutyrate and AKG (cytosol to extracellular)
   2-hydroxybutyrate [cytosol] + AKG [extracellular] <=> 2-hydroxybutyrate [extracellular] + AKG [cytosol]
   Genes: mct-6 or mct-5 or mct-3
   Evidence: PMID 12739169

66. transport of (R)-3-hydroxybutanoate (cytosol to extracellular)
   (R)-3-hydroxybutanoate [cytosol] + 2-hydroxybutyrate [extracellular] <=> (R)-3-hydroxybutanoate [extracellular] + 2-hydroxybutyrate [cytosol]
   Genes: mct-6 or mct-5 or mct-3
   Evidence: PMID 12739169

67. transport of (R)-3-hydroxybutanoate (cytosol to extracellular)
   (R)-3-hydroxybutanoate [extracellular] + H+ [extracellular] => (R)-3-hydroxybutanoate [cytosol] + H+ [cytosol]
   Genes: mct-6 or mct-5 or mct-3
   Evidence: PMID 12739169, 18305372

68. transport of (R)-3-hydroxybutanoate (cytosol to mitochondria)
   (R)-3-hydroxybutanoate [cytosol] + H+ [cytosol] => (R)-3-hydroxybutanoate [mitochondria] + H+ [mitochondria]
   Genes: mct-6
   Evidence: PMID 12739169, 18305372

69. transport of (R)-3-hydroxybutanoate (cytosol to mitochondria)
   (R)-3-hydroxybutanoate [mitochondria] + H+ [inner mitochondria] => (R)-3-hydroxybutanoate [cytosol] + H+ [mitochondria]

70. transport of (R)-3-hydroxybutanoate and pyruvate (cytosol to extracellular)
   (R)-3-hydroxybutanoate [cytosol] + pyruvate [extracellular] <=> (R)-3-hydroxybutanoate [extracellular] + pyruvate [cytosol]
   Genes: mct-5 or mct-6 or mct-3
   Evidence: PMID 12739169

71. transport of (R)-3-hydroxybutanoate and AKG (cytosol to extracellular)
   (R)-3-hydroxybutanoate [cytosol] + AKG [extracellular] <=> (R)-3-hydroxybutanoate [extracellular] + AKG [cytosol]
   Genes: mct-6 or mct-3 or mct-5
   Evidence: PMID 12739169

72. transport of (R)-3-hydroxybutanoate and acetate (cytosol to extracellular)
   (R)-3-hydroxybutanoate [cytosol] + acetate [extracellular] <=> (R)-3-hydroxybutanoate [extracellular] + acetate [cytosol]
   Genes: mct-6 or mct-3 or mct-5
   Evidence: PMID 12739169

73. transport of (R)-3-hydroxybutanoate and formate (cytosol to extracellular)
   (R)-3-hydroxybutanoate [cytosol] + formate [extracellular] <=> (R)-3-hydroxybutanoate [extracellular] + formate [cytosol]
   Genes: mct-6 or mct-3 or mct-5
   Evidence: PMID 12739169

74. transport of (R)-3-hydroxybutanoate and propanoate (cytosol to extracellular)
   (R)-3-hydroxybutanoate [cytosol] + propanoate [extracellular] <=> (R)-3-hydroxybutanoate [extracellular] + propanoate [cytosol]
   Genes: mct-6 or mct-3 or mct-5
   Evidence: PMID 12739169

75. transport of (R)-3-hydroxybutanoate and acetoacetate (cytosol to extracellular)
   (R)-3-hydroxybutanoate [cytosol] + acetoacetate [extracellular] <=> (R)-3-hydroxybutanoate [extracellular] + acetoacetate [cytosol]
   Genes: mct-5 or mct-6 or mct-3
   Evidence: PMID 12739169

76. transport of (R)-3-hydroxybutanoate and L-lactate (cytosol to extracellular)
   (R)-3-hydroxybutanoate [cytosol] + L-lactate [extracellular] <=> (R)-3-hydroxybutanoate [extracellular] + L-lactate [cytosol]
   Genes: mct-5 or mct-6 or mct-3
   Evidence: PMID 12739169

77. transport of (R)-3-hydroxybutanoate and butyrate (cytosol to extracellular)
   (R)-3-hydroxybutanoate [cytosol] + butyrate [extracellular] <=> (R)-3-hydroxybutanoate [extracellular] + butyrate [cytosol]
   Genes: mct-6 or mct-5 or mct-3
   Evidence: PMID 12739169

78. transport of (R)-3-hydroxybutanoate and retinoate (cytosol to extracellular)
   (R)-3-hydroxybutanoate [cytosol] + retinoate [extracellular] <=> (R)-3-hydroxybutanoate [extracellular] + retinoate [cytosol]
   Genes: mct-5 or mct-6 or mct-3
   Evidence: PMID 12739169

79. Retinoate Transport, Nuclear, EC 1.2.1.88
   retinoate [cytosol] <=> retinoate [nucleus]
   Evidence: PMID 1503811

80. transport of acetoacetate and retinoate (cytosol to extracellular)
   acetoacetate [cytosol] + retinoate [extracellular] <=> acetoacetate [extracellular] + retinoate [cytosol]
   Genes: mct-3 or mct-5
   Evidence: PMID 12739169

81. transport of acetoacetate (cytosol to extracellular)
   acetoacetate [extracellular] + H+ [extracellular] => acetoacetate [cytosol] + H+ [cytosol]
   Genes: mct-5 or mct-6 or mct-3
   Evidence: PMID 12107270, 12739169, 12829793, 17173541, 17245649, 18305372, 18375207, 8476015, 8557697, 9786900

82. transport of acetoacetate (cytosol to mitochondria)
   acetoacetate [cytosol] + H+ [cytosol] => acetoacetate [mitochondria] + H+ [mitochondria]
   Genes: mct-6
   Evidence: PMID 12739169, 18305372

83. transport of acetoacetate and pyruvate (cytosol to mitochondria)
   acetoacetate [cytosol] + pyruvate [mitochondria] <=> acetoacetate [mitochondria] + pyruvate [cytosol]

84. transport of pyruvate (cytosol to mitochondria)
   H+ [cytosol] + pyruvate [cytosol] => H+ [mitochondria] + pyruvate [mitochondria]
   Genes: mpc-1 and mpc-2
   Evidence: PMID 22628558, 27317664

85. transport of pyruvate (cytosol to peroxisome)
   H+ [cytosol] + pyruvate [cytosol] <=> H+ [peroxisome] + pyruvate [peroxisome]
   Genes: mct-5 or mct-6 or mct-3
   Evidence: PMID 12739169, 18305372

86. transport of acetoacetate and pyruvate (cytosol to extracellular)
   acetoacetate [cytosol] + pyruvate [extracellular] <=> acetoacetate [extracellular] + pyruvate [cytosol]
   Genes: mct-6 or mct-5 or mct-3
   Evidence: PMID 12739169

87. transport of acetate and acetoacetate (cytosol to extracellular)
   acetate [cytosol] + acetoacetate [extracellular] <=> acetate [extracellular] + acetoacetate [cytosol]
   Genes: mct-6 or mct-3 or mct-5
   Evidence: PMID 12739169

88. transport of acetate (cytosol to extracellular)
   acetate [extracellular] + Na+ [extracellular] => acetate [cytosol] + Na+ [cytosol]
   Evidence: PMID 12107270, 12739169, 12829793, 17245649, 18375207, 8476015, 8557697, 9786900

89. Acetate Mitochondrial Transport via Proton Symport, EC 2.1.1.4
   acetate [cytosol] + H+ [cytosol] <=> acetate [mitochondria] + H+ [mitochondria]
   Evidence: PMID 10198029, 15755952

90. transport of acetate (cytosol to mitochondria)
   acetate [cytosol] <=> acetate [mitochondria]
   Genes: mct-5 or mct-3
   Evidence: PMID 11004451, 911815

91. transport of acetate and pyruvate (cytosol to extracellular)
   acetate [cytosol] + pyruvate [extracellular] <=> acetate [extracellular] + pyruvate [cytosol]
   Genes: mct-6 or mct-5 or mct-3
   Evidence: PMID 12739169

92. transport of acetate (cytosol to extracellular)
   acetate [extracellular] + H+ [extracellular] => acetate [cytosol] + H+ [cytosol]
   Genes: mct-5 or mct-6 or mct-3
   Evidence: PMID 12107270, 12739169, 12829793, 17173541, 17245649, 18305372, 18375207, 8476015, 8557697, 9651205, 9786900

93. transport of acetate and AKG (cytosol to extracellular)
   acetate [extracellular] + AKG [cytosol] <=> acetate [cytosol] + AKG [extracellular]
   Genes: mct-6 or mct-3 or mct-5
   Evidence: PMID 12739169

94. transport of acetate and formate (cytosol to extracellular)
   acetate [cytosol] + formate [extracellular] <=> acetate [extracellular] + formate [cytosol]
   Genes: mct-6 or mct-3 or mct-5
   Evidence: PMID 12739169

95. transport of acetate and propanoate (cytosol to extracellular)
   acetate [cytosol] + propanoate [extracellular] <=> acetate [extracellular] + propanoate [cytosol]
   Genes: mct-6 or mct-3 or mct-5
   Evidence: PMID 12739169

96. transport of acetate and L-lactate (cytosol to extracellular)
   acetate [extracellular] + L-lactate [cytosol] <=> acetate [cytosol] + L-lactate [extracellular]
   Genes: mct-5 or mct-6 or mct-3
   Evidence: PMID 12739169

97. transport of acetate and butyrate (cytosol to extracellular)
   acetate [cytosol] + butyrate [extracellular] <=> acetate [extracellular] + butyrate [cytosol]
   Genes: mct-6 or mct-3 or mct-5
   Evidence: PMID 12739169

98. transport of acetate and retinoate (cytosol to extracellular)
   acetate [cytosol] + retinoate [extracellular] <=> acetate [extracellular] + retinoate [cytosol]
   Genes: mct-6 or mct-3 or mct-5
   Evidence: PMID 12739169

99. transport of pyruvate and retinoate (cytosol to extracellular)
   pyruvate [cytosol] + retinoate [extracellular] <=> pyruvate [extracellular] + retinoate [cytosol]
   Genes: mct-5 or mct-6 or mct-3
   Evidence: PMID 12739169

100. transport of pyruvate (cytosol to extracellular)
   H+ [extracellular] + pyruvate [extracellular] => H+ [cytosol] + pyruvate [cytosol]
   Genes: mct-5 or mct-6 or mct-3
   Evidence: PMID 12739169, 18305372

101. transport of AKG and pyruvate (cytosol to extracellular)
   AKG [cytosol] + pyruvate [extracellular] <=> AKG [extracellular] + pyruvate [cytosol]
   Genes: mct-5 or mct-6 or mct-3
   Evidence: PMID 12739169

102. transport of AKG (cytosol to extracellular)
   AKG [extracellular] + 3 Na+ [extracellular] => AKG [cytosol] + 3 Na+ [cytosol]
   Genes: nac-1
   Evidence: PMID 12739168, 12915942

103. transport of AKG and isocitrate (cytosol to peroxisome)
   AKG [cytosol] + isocitrate [peroxisome] => AKG [peroxisome] + isocitrate [cytosol]
   Genes: hlh-34
   Evidence: PMID 16919238, 14598172, 18406340, 8132483, 17173541

104. Mitochondrial Carrier (Mc) Tcdb:2.A.29.7.2
   isocitrate [mitochondria] + malate [cytosol] <=> isocitrate [cytosol] + malate [mitochondria]
   Genes: K11H3.3
   Evidence: PMID 14598172, 16919238, 17173541, 18406340, 8132483

105. Mitochondrial Carrier (Mc) Tcdb:2.A.29.7.2
   AKG [cytosol] + isocitrate [mitochondria] <=> AKG [mitochondria] + isocitrate [cytosol]
   Genes: K11H3.3
   Evidence: PMID 14598172, 16919238, 17173541, 18406340, 8132483

106. Mitochondrial Carrier (Mc) Tcdb:2.A.29.7.2
   AKG [cytosol] + citrate [mitochondria] <=> AKG [mitochondria] + citrate [cytosol]
   Genes: K11H3.3
   Evidence: PMID 14598172, 16919238, 17173541, 18406340, 8132483

107. Mitochondrial Carrier (Mc) Tcdb:2.A.29.7.2
   AKG [cytosol] + cis-aconitate [mitochondria] <=> AKG [mitochondria] + cis-aconitate [cytosol]
   Genes: K11H3.3
   Evidence: PMID 14598172, 16919238, 17173541, 18406340, 8132483

108. transport of 2-oxoadipate and AKG (cytosol to mitochondria)
   2-oxoadipate [cytosol] + AKG [mitochondria] <=> 2-oxoadipate [mitochondria] + AKG [cytosol]
   Genes: slc-25A21
   Evidence: PMID 14598172

109. transport of AKG and succinate (cytosol to mitochondria)
   AKG [cytosol] + succinate [mitochondria] <=> AKG [mitochondria] + succinate [cytosol]
   Genes: slc-25A10
   Evidence: PMID 14598172, 17173541, 18406340, 10585886, 4424886, 4441366, 5099217, 8329439

110. transport of AKG and malate (cytosol to mitochondria)
   AKG [cytosol] + malate [mitochondria] <=> AKG [mitochondria] + malate [cytosol]
   Genes: misc-1
   Evidence: PMID 14598172, 17173541, 18406340, 10585886, 4424886, 4441366, 5099217, 8329439

111. transport of AKG and citrate (cytosol to mitochondria)
   AKG [mitochondria] + citrate [cytosol] + H+ [cytosol] => AKG [cytosol] + citrate [mitochondria] + H+ [mitochondria]
   Genes: K11H3.3
   Evidence: PMID 14598172

112. transport of AKG and formate (cytosol to extracellular)
   AKG [cytosol] + formate [extracellular] <=> AKG [extracellular] + formate [cytosol]
   Genes: mct-5 or mct-6 or mct-3
   Evidence: PMID 12739169

113. transport of AKG and propanoate (cytosol to extracellular)
   AKG [cytosol] + propanoate [extracellular] <=> AKG [extracellular] + propanoate [cytosol]
   Genes: mct-6 or mct-3 or mct-5
   Evidence: PMID 12739169

114. transport of acetoacetate and AKG (cytosol to extracellular)
   acetoacetate [extracellular] + AKG [cytosol] <=> acetoacetate [cytosol] + AKG [extracellular]
   Genes: mct-5 or mct-6 or mct-3
   Evidence: PMID 12739169

115. transport of acetoacetate and formate (cytosol to extracellular)
   acetoacetate [cytosol] + formate [extracellular] <=> acetoacetate [extracellular] + formate [cytosol]
   Genes: mct-3 or mct-5
   Evidence: PMID 12739169

116. transport of acetoacetate and propanoate (cytosol to extracellular)
   acetoacetate [cytosol] + propanoate [extracellular] <=> acetoacetate [extracellular] + propanoate [cytosol]
   Genes: mct-5 or mct-6 or mct-3
   Evidence: PMID 12739169

117. transport of acetoacetate and L-lactate (cytosol to extracellular)
   acetoacetate [extracellular] + L-lactate [cytosol] <=> acetoacetate [cytosol] + L-lactate [extracellular]
   Genes: mct-5 or mct-6 or mct-3
   Evidence: PMID 12739169

118. transport of acetoacetate and butyrate (cytosol to extracellular)
   acetoacetate [cytosol] + butyrate [extracellular] <=> acetoacetate [extracellular] + butyrate [cytosol]
   Genes: mct-5 or mct-6 or mct-3
   Evidence: PMID 12739169

119. transport of butyrate and pyruvate (cytosol to extracellular)
   butyrate [cytosol] + pyruvate [extracellular] <=> butyrate [extracellular] + pyruvate [cytosol]
   Genes: mct-5 or mct-6 or mct-3
   Evidence: PMID 12739169

120. transport of AKG and butyrate (cytosol to extracellular)
   AKG [cytosol] + butyrate [extracellular] <=> AKG [extracellular] + butyrate [cytosol]
   Genes: mct-6 or mct-3 or mct-5
   Evidence: PMID 12739169

121. transport of AKG and L-lactate (cytosol to extracellular)
   AKG [cytosol] + L-lactate [extracellular] <=> AKG [extracellular] + L-lactate [cytosol]
   Genes: mct-5 or mct-6 or mct-3
   Evidence: PMID 12739169

122. transport of AKG and retinoate (cytosol to extracellular)
   AKG [cytosol] + retinoate [extracellular] <=> AKG [extracellular] + retinoate [cytosol]
   Genes: mct-3 or mct-5
   Evidence: PMID 12739169

123. Transport of Kynurenic Acid
   4-hydroxy-2-quinolinecarboxylic acid [extracellular] + AKG [cytosol] <=> 4-hydroxy-2-quinolinecarboxylic acid [cytosol] + AKG [extracellular]
   Genes: oat-1

124. Transport of Kynurenic Acid
   4-hydroxy-2-quinolinecarboxylic acid [extracellular] <=> 4-hydroxy-2-quinolinecarboxylic acid [cytosol]

125. Folate Transport by Oat1
   AKG [cytosol] + folate [extracellular] + Na+ [extracellular] <=> AKG [extracellular] + folate [cytosol] + Na+ [cytosol]
   Genes: oat-1

126. Transport of 2-Oxoadipate by Alpha-Ketoglutarate Antiport, EC 3.1.1.4
   2-oxoadipate [cytosol] + AKG [extracellular] <=> 2-oxoadipate [extracellular] + AKG [cytosol]

127. transport of AKG (cytosol to mitochondria)
   AKG [cytosol] + Pi [mitochondria] => AKG [mitochondria] + Pi [cytosol]
   Genes: slc-25A10
   Evidence: PMID 14598172, 10585886, 4424886, 4441366, 5099217, 8329439

128. transport of AKG and isocitrate (cytosol to mitochondria)
   AKG [mitochondria] + H+ [cytosol] + isocitrate [cytosol] => AKG [cytosol] + H+ [mitochondria] + isocitrate [mitochondria]
   Evidence: PMID 14598172

129. transport of AKG and L-2-aminoadipate (cytosol to mitochondria)
   AKG [cytosol] + L-2-aminoadipate [mitochondria] <=> AKG [mitochondria] + L-2-aminoadipate [cytosol]
   Genes: slc-25A21

130. transport of AKG and cis-aconitate (cytosol to mitochondria)
   AKG [mitochondria] + cis-aconitate [cytosol] + H+ [cytosol] => AKG [cytosol] + cis-aconitate [mitochondria] + H+ [mitochondria]
   Genes: K11H3.3
   Evidence: PMID 14598172

131. transport of AKG and cimetidine (cytosol to extracellular)
   AKG [cytosol] + cimetidine [extracellular] => AKG [extracellular] + cimetidine [cytosol]
   Genes: str-176 or oat-1

132. Transport of Homovanillate by Oat3
   AKG [extracellular] + homovanillate [cytosol] <=> AKG [cytosol] + homovanillate [extracellular]
   Genes: oat-1
   Evidence: PMID 11967025, 12679720, 21865262

133. transport of AKG and dehydroepiandrosterone sulfate (cytosol to extracellular)
   AKG [cytosol] + dehydroepiandrosterone sulfate [extracellular] => AKG [extracellular] + dehydroepiandrosterone sulfate [cytosol]
   Genes: str-176 or B0252.3

134. Transport of 3-Hydroxy-Glutarate, Extracellular, Antiport
   AKG [extracellular] + 3-Hydroxy-Glutarate [cytosol] <=> AKG [cytosol] + 3-Hydroxy-Glutarate [extracellular]
   Genes: oat-1

135. transport of AKG and estrone 3-sulfate (cytosol to extracellular)
   AKG [cytosol] + estrone 3-sulfate [extracellular] => AKG [extracellular] + estrone 3-sulfate [cytosol]
   Genes: str-176 or B0252.3

136. Transport of (S)-2-hydroxyglutarate, extracellular, antiport (2-oxoglutarate)
   AKG [extracellular] + (S)-2-hydroxyglutarate [cytosol] <=> AKG [cytosol] + (S)-2-hydroxyglutarate [extracellular]
   Genes: oat-1
   Evidence: PMID 18365245

137. Indoxyl Sulfate Transport into the Kidney via Oat1 (Slc22A6)
   AKG [cytosol] + Indoxyl Sulfate [extracellular] => AKG [extracellular] + Indoxyl Sulfate [cytosol]
   Genes: oat-1
   Evidence: PMID 21476605, 21343587, 21303967

138. Transport of Glutarate, Extracellular, Antiport
   AKG [extracellular] + Glutarate [cytosol] <=> AKG [cytosol] + Glutarate [extracellular]
   Genes: oat-1

139. Transport by Oat1/Oat3 into Extracellular Space
   5-hydroxytryptophol [extracellular] + AKG [cytosol] <=> 5-hydroxytryptophol [cytosol] + AKG [extracellular]
   Genes: oat-1
   Evidence: PMID 14737013

140. Transport of (R)-2-hydroxyglutarate, extracellular, antiport (2-oxoglutarate)
   AKG [extracellular] + (R)-2-hydroxyglutarate [cytosol] <=> AKG [cytosol] + (R)-2-hydroxyglutarate [extracellular]
   Genes: oat-1
   Evidence: PMID 18365245

141. Transport of (R)-2-hydroxyglutarate, sodium symport (NaDC3)
   3 Na+ [extracellular] + (R)-2-hydroxyglutarate [extracellular] => 3 Na+ [cytosol] + (R)-2-hydroxyglutarate [cytosol]
   Genes: nac-1
   Evidence: PMID 18365245, 21264516

142. transport of (R)-2-hydroxyglutarate and estrone 3-sulfate (cytosol to extracellular)
   estrone 3-sulfate [extracellular] + (R)-2-hydroxyglutarate [cytosol] => estrone 3-sulfate [cytosol] + (R)-2-hydroxyglutarate [extracellular]
   Genes: B0252.3 or str-176
   Evidence: PMID 18365245

143. transport of estrone 3-sulfate (cytosol to extracellular)
   estrone 3-sulfate [extracellular] + glutathionyl-leukotriene C4 [cytosol] + HCO3- [cytosol] <=> estrone 3-sulfate [cytosol] + glutathionyl-leukotriene C4 [extracellular] + HCO3- [extracellular]
   Genes: F21G4.1
   Evidence: PMID 14579113, 11076396

144. transport of estrone 3-sulfate (cytosol to extracellular)
   estrone 3-sulfate [extracellular] + HCO3- [cytosol] + S-glutathionyl-2-4-dinitrobenzene [cytosol] <=> estrone 3-sulfate [cytosol] + HCO3- [extracellular] + S-glutathionyl-2-4-dinitrobenzene [extracellular]
   Genes: F21G4.1
   Evidence: PMID 14579113, 11076396

145. transport of estrone 3-sulfate (cytosol to extracellular)
   estrone 3-sulfate [extracellular] + HCO3- [cytosol] + S-glutathionyl-ethacrynic acid [cytosol] <=> estrone 3-sulfate [cytosol] + HCO3- [extracellular] + S-glutathionyl-ethacrynic acid [extracellular]
   Genes: F21G4.1
   Evidence: PMID 14579113, 11076396

146. transport of estrone 3-sulfate (cytosol to endoplasmic reticulum)
   estrone 3-sulfate [cytosol] <=> estrone 3-sulfate [endoplasmic reticulum]

147. Estrone-Sulphate Transport by ABCa11
   ATP [cytosol] + estrone 3-sulfate [cytosol] + H2O [cytosol] => ADP [cytosol] + estrone 3-sulfate [extracellular] + H+ [cytosol] + Pi [cytosol]
   Genes: mrp-5

148. transport of estrone 3-sulfate (cytosol to extracellular)
   estrone 3-sulfate [extracellular] + HCO3- [cytosol] => estrone 3-sulfate [cytosol] + HCO3- [extracellular]
   Genes: F21G4.1 or Y70G10A.3 or F47E1.2

149. Bicarbonate Transport (HCl/ (Hcl/NaHCO3 Antiport)
   chloride [cytosol] + H+ [cytosol] + HCO3- [extracellular] + Na+ [extracellular] <=> chloride [extracellular] + H+ [extracellular] + HCO3- [cytosol] + Na+ [cytosol]
   Genes: abts-1
   Evidence: PMID 14722772

150. Chloride Transport via Hydroxide Antiport (2:1), EC 2.7.3.2
   2 chloride [extracellular] + H2O [cytosol] => 2 chloride [cytosol] + H2O [extracellular]
   Genes: sulp-5
   Evidence: PMID 12759755

151. transport of chloride (cytosol to extracellular)
   chloride [cytosol] + K+ [cytosol] => chloride [extracellular] + K+ [extracellular]
   Genes: kcc-2
   Evidence: PMID 12739168, 8663127

152. transport of chloride (cytosol to extracellular)
   2 chloride [extracellular] + K+ [extracellular] + Na+ [extracellular] => 2 chloride [cytosol] + K+ [cytosol] + Na+ [cytosol]
   Genes: nkcc-1
   Evidence: PMID 12739168, 8640224